# Bpgm
Organism: Rattus norvegicus (translated from human by orthology)
Evidence: text mining, prediction, high-throughput screens or automatic expansion of pathway diagrams; not curated as such by hand
Identifier: Q7TP58

Text-mined or predicted regulation:
Transcription factors without a cited paper, each regulates transcription of Bpgm: A0A8I5ZMQ8, A6KC47, Egr1, Ets1, Foxa1, Gata3, Hnf4a, Mitf, Tfap2c [PAZAR, DoRothEA confidence D]; Cebpz, Irf3 [ReMap, DoRothEA confidence D]; Ebf1, Nfya, Nfyb [ENCODE-proximal]; Fos [ENCODE-proximal, PAZAR, DoRothEA confidence D]; Gata2 [HOCOMOCO, PAZAR, DoRothEA confidence C]; Sp2 [ENCODE-proximal, ReMap, DoRothEA confidence D]